Pathway: Mismatch repair - Campylobacter mucosalis
KEGG pathway cmuc03430
Organism: Campylobacter mucosalis (Prokaryotes > Bacteria > Campylobacterota > Campylobacter)
Projected from a reference pathway through KEGG orthologs, so not all of it need apply to this organism.
Class: Genetic Information Processing > Replication and repair

[Genes]
mutS2 (CMCT_0485): DNA mismatch binding protein, MutS2 family [K07456]
rep (CMCT_0687): ATP-dependent DNA helicase [K03657; EC 5.6.2.4]
CMCT_1278: UvrD/REP family helicase [K03657; EC 5.6.2.4]
xseA (CMCT_0178): exodeoxyribonuclease VII, large subunit [K03601; EC 3.1.11.6]
xseB (CMCT_0480): exodeoxyribonuclease VII, small subunit [K03602; EC 3.1.11.6]
recJ (CMCT_1597): single-stranded DNA-specific exonuclease [K07462; EC 3.1.-.-]
ssb (CMCT_1044): single-stranded DNA binding protein [K03111]
dnaE (CMCT_1349): DNA polymerase III, alpha subunit [K02337; EC 2.7.7.7]
dnaN (CMCT_0002): DNA polymerase III, beta subunit [K02338; EC 2.7.7.7]
dnaX (CMCT_1306): DNA polymerase III, gamma and tau subunits [K02343; EC 2.7.7.7]
holA (CMCT_1046): DNA polymerase III, delta subunit [K02340; EC 2.7.7.7]
holB (CMCT_0967): DNA polymerase III, delta prime subunit [K02341; EC 2.7.7.7]
dnaQ (CMCT_1075): DNA polymerase III, epsilon subunit [K02342; EC 2.7.7.7]
ligA (CMCT_0965): DNA ligase, NAD-dependent [K01972; EC 6.5.1.2]
